Organism: Lactuca sativa
Source: LettuceCyc enzyme list, placed on PMN pathways by enzyme name (computationally predicted pathway/genome database)

Steps:
1. (2E,6E)-farnesyl diphosphate + 3-methylbut-3-en-1-yl diphosphate => geranylgeranyl diphosphate + diphosphate (EC 2.5.1.29)
   enzyme: geranylgeranyl diphosphate synthase, encoded by LSAT_1_V5_GN_5_30040, LSAT_1_V5_GN_5_126281, LSAT_1_V5_GN_7_48281, LSAT_1_V5_GN_3_65220, LSAT_1_V5_GN_3_79400
2. geranylgeranyl diphosphate + NADPH + H+ => dihydrogeranylgeranyl diphosphate + NADP+ (EC 1.3.1)
   enzyme: geranylgeranyl diphosphate reductase, encoded by LSAT_1_V5_GN_4_108620, LSAT_1_V5_GN_4_108640, LSAT_1_V5_GN_5_19701, LSAT_1_V5_GN_4_108700, LSAT_1_V5_GN_4_108780, LSAT_1_V5_GN_4_82121
3. dihydrogeranylgeranyl diphosphate + NADPH + H+ => tetrahydrogeranylgeranyl diphosphate + NADP+ (EC 1.3.1)
   enzyme: dihydrogeranylgeranyl diphosphate reductase, encoded by LSAT_1_V5_GN_4_108620, LSAT_1_V5_GN_4_108640, LSAT_1_V5_GN_5_19701, LSAT_1_V5_GN_4_108700, LSAT_1_V5_GN_4_108780, LSAT_1_V5_GN_4_82121
4. tetrahydrogeranylgeranyl diphosphate + NADPH + H+ => phytyl diphosphate + NADP+ (EC 1.3.1)
   enzyme: tetrahydrogeranylgeranyl diphosphate reductase, encoded by LSAT_1_V5_GN_4_108620, LSAT_1_V5_GN_4_108640, LSAT_1_V5_GN_5_19701, LSAT_1_V5_GN_4_108700, LSAT_1_V5_GN_4_108780, LSAT_1_V5_GN_4_82121
5. chorismate => isochorismate (EC 5.4.4.2)
   enzyme: isochorismate synthase, encoded by LSAT_1_V5_GN_3_22001
6. H+ + isochorismate + 2-oxoglutarate => (1R,2S,5S,6S)-2-succinyl-5-enolpyruvyl-6-hydroxycyclohex-3-ene-1-carboxylate + CO2 (EC 2.2.1.9)
   enzyme: 2-succinyl-5-enolpyruvyl-6-hydroxy-3-cyclohexene-1-carboxylate synthase, encoded by LSAT_1_V5_GN_4_21341
7. (1R,2S,5S,6S)-2-succinyl-5-enolpyruvyl-6-hydroxycyclohex-3-ene-1-carboxylate => (1R,6R)-6-hydroxy-2-succinylcyclohexa-2,4-diene-1-carboxylate + pyruvate (EC 4.2.99.20)
   enzyme: (1R,6R)-2-succinyl-6-hydroxy-2,4-cyclohexadiene-1-carboxylate synthase, encoded by LSAT_1_V5_GN_4_21341
8. (1R,6R)-6-hydroxy-2-succinylcyclohexa-2,4-diene-1-carboxylate => 2-succinylbenzoate + H2O (EC 4.2.1.113)
   enzyme: o-succinylbenzoate synthase, encoded by LSAT_1_V5_GN_4_21341
9. 2-succinylbenzoate + coenzyme A + ATP => 4-(2'-carboxyphenyl)-4-oxobutyryl-CoA + AMP + diphosphate (EC 6.2.1.26)
   no enzyme is linked to this step in the database
10. H+ + 4-(2'-carboxyphenyl)-4-oxobutyryl-CoA => 1,4-dihydroxy-2-naphthoyl-CoA + H2O (EC 4.1.3.36)
   enzyme: 1,4-dihydroxy-2-naphthoyl-CoA synthase, encoded by LSAT_1_V5_GN_8_154721
11. 1,4-dihydroxy-2-naphthoyl-CoA + H2O => H+ + 1,4-dihydroxy-2-naphthoate + coenzyme A (EC 3.1.2.28)
   enzyme: 1,4-dihydroxy-2-naphthoyl-CoA hydrolase, encoded by LSAT_1_V5_GN_4_21341, LSAT_1_V5_GN_7_43920, LSAT_1_V5_GN_7_44120, LSAT_1_V5_GN_7_5520, LSAT_1_V5_GN_7_43980
12. 1,4-dihydroxy-2-naphthoate + an oxidized electron carrier => 2-carboxy-1,4-naphthoquinone + a reduced two electron carrier
   no enzyme is linked to this step in the database
13. 2-carboxy-1,4-naphthoquinone + phytyl diphosphate + H+ => demethylphylloquinone + diphosphate + CO2 (EC 2.5.1.130)
   enzyme: 1,4-dihydroxy-2-naphthoate phytyltransferase, encoded by LSAT_1_V5_GN_5_108680
14. demethylphylloquinone + NADPH + H+ => demethylphylloquinol + NADP+ (EC 1.6.5.12)
   enzyme: demethylphylloquinone dehydrogenase, encoded by LSAT_1_V5_GN_1_80860, LSAT_1_V5_GN_1_81581, LSAT_1_V5_GN_2_33761
15. S-adenosyl-L-methionine + demethylphylloquinol => phylloquinol + S-adenosyl-L-homocysteine + H+ (EC 2.1.1.329)
   enzyme: demethylphylloquinol methyltransferase, encoded by LSAT_1_V5_GN_8_154441

Genes (23): LSAT_1_V5_GN_5_30040, LSAT_1_V5_GN_5_126281, LSAT_1_V5_GN_7_48281, LSAT_1_V5_GN_3_65220, LSAT_1_V5_GN_3_79400, LSAT_1_V5_GN_4_108620, LSAT_1_V5_GN_4_108640, LSAT_1_V5_GN_5_19701, LSAT_1_V5_GN_4_108700, LSAT_1_V5_GN_4_108780, LSAT_1_V5_GN_4_82121, LSAT_1_V5_GN_3_22001, LSAT_1_V5_GN_4_21341, LSAT_1_V5_GN_8_154721, LSAT_1_V5_GN_7_43920, LSAT_1_V5_GN_7_44120, LSAT_1_V5_GN_7_5520, LSAT_1_V5_GN_7_43980, LSAT_1_V5_GN_5_108680, LSAT_1_V5_GN_1_80860, LSAT_1_V5_GN_1_81581, LSAT_1_V5_GN_2_33761, LSAT_1_V5_GN_8_154441

The pathway described above is: superpathway of phylloquinol biosynthesis

Identifier: PWY-5863
Synonyms: superpathway of phylloquinone biosynthesis
Pathway class: Phylloquinol Biosynthesis
Sub-pathways: geranylgeranyl diphosphate biosynthesis; phytyl diphosphate biosynthesis; 2-carboxy-1,4-naphthoquinol biosynthesis; phylloquinol biosynthesis
Linked pathways: (2E,6E)-farnesyl diphosphate -> trans, trans-farnesyl diphosphate biosynthesis; chorismate -> chorismate biosynthesis I

Summary (from the reference record of this pathway):
General Background: Phylloquinone (vitamin K1, 2-methyl-3-phytyl-1,4-naphthoquinone) acts as the electron transfer cofactor A1 of photosystem I (PS I) in higher plants and cyanobacteria. In non-photosynthetic microbes the very similar compound a menaquinone plays an essential role in several anaerobic electron transport systems [PMID 8626063]. The chemical structure of menaquinone (vitamin K2) exhibits a partly unsaturated side chain consisting most often 7 prenyl units, whereas phylloquinone consists of a mostly saturated phytyl side chain of 4 units [PMID 15686525]. The biosynthesis of phylloquinone was studied in detail in the cyanobacterium Synechocystis sp. PCC 6803 and the genes encoding enzymes of this pathway were identified by comparison with genes encoding enzymes of the menaquinone biosynthetic pathway in Escherichia coli (see menaquinol-8 biosynthesis) [PMID 8626063]. With the isolation and functional confirmation of the homolog genes in Synechocystis encoding for MONOMER-13822, MONOMER-13896 [PMID 10722690], demethylphylloquinol methyltransferase [PMID 11772039], MONOMER-13897 and O-succinylbenzoate synthase, most of the enzymatic steps of the phylloquinone bisoynthesis have been determined and proven to be highly identical with those in the menaquinone biosynthesis. The biosynthesis of certain components of the multienzyme complex PS I (such as phylloquinone) in cyanobacteria and plants have been found to follow analogous routes, including corresponding enzymatic activities, reflecting the phylogenetic origin of PS I in photosynthetic microbes. About this Pathway: The enzymatic steps involved in the biosynthesis of phylloquinone in cyanobacteria and plants are almost identical to the biosynthetic route leading to the microbial complement menaquinone. The discernible step between phylloquinone and menaquinone biosynthesis is the prenylation of 1,4-dihydroxy-2-naphthoate (DHNA). The DHNA phytyltransferase catalyzes the attachment of a C-20 phytyl side chain leading to demethylphylloquinone [PMID 15686525], whereas microbial DHNA prenyltransferases attache a multiprenyl side chain, forming demethylmenaquinones. The length of the side chain varies among different species. It has been found that phylloquinone is not absolutely required for efficient electron transfer in PS I [PMID 10722690]. At least in Synechocystis sp. PCC 6803, benzoquinones such as plastoquinone-9, which usually act as secondary electron acceptors in PS II [PMID 11470786, 15681848], can efficiently replace phylloquinone in the A1-site of PS I as a one-electron cofactor. However, as shown in both Arabidopsis and Synechocystis sp. PCC 6803 mutants, the deficiency of phylloquinone causes distortions in the thylakoid structure of chloroplasts, decreases the content of PS I, and affects the functionality of PS II [PMID 15686525].
